Erythritol degradation in Pseudohoeflea suaedae

Class: Carbohydrate metabolism. Proteins placed by automatic annotation (unreviewed entries).

Member: L-erythrulose-1-phosphate isomerase (EC 5.3.1.33). Genes: tpiA (E2A64_12990, A0A4R5PKF7), E2A64_08315 (A0A4R5PPN7)
  L-erythrulose 1-phosphate = D-erythrulose 4-phosphate [RHEA:49588]
